Organism: Armadillidium nasatum. Proteins placed by automatic annotation (unreviewed entries).

Member: alpha-1,3-mannosyl-glycoprotein 2-beta-N-acetylglucosaminyltransferase (EC 2.4.1.101). Genes: Anas_00839 (A0A5N5SZ54), POMGNT1_0 (Anas_07998, A0A5N5SZF6), MGAT1 (Anas_00614, A0A5N5TE97), POMGNT1_2 (Anas_04580, A0A5N5TML2)
  N(4)-(alpha-D-Man-(1->3)-[alpha-D-Man-(1->3)-[alpha-D-Man-(1->6)]-alpha-D-Man-(1->6)]-beta-D-Man-(1->4)-beta-D-GlcNAc-(1->4)-beta-D-GlcNAc)-L-asparaginyl-[protein] (N-glucan mannose isomer 5A1,2) + UDP-N-acetyl-alpha-D-glucosamine = N(4)-{beta-D-GlcNAc-(1->2)-alpha-D-Man-(1->3)-[alpha-D-Man-(1->3)-[alpha-D-Man-(1->6)]-alpha-D-Man-(1->6)]-beta-D-Man-(1->4)-beta-D-GlcNAc-(1->4)-beta-D-GlcNAc}-L-asparaginyl-[protein] + UDP + H(+) [RHEA:11456]
Member: alpha-1,6-mannosyl-glycoprotein 2-beta-N-acetylglucosaminyltransferase (EC 2.4.1.143). Genes: MGAT2_0 (Anas_09824, A0A5N5SN80), MGAT2_1 (Anas_02400, A0A5N5TPG9)
  an N(4)-{beta-D-GlcNAc-(1->2)-alpha-D-Man-(1->3)-[alpha-D-Man-(1->6)]-beta-D-Man-(1->4)-beta-D-GlcNAc-(1->4)-beta-D-GlcNAc}-L-asparaginyl-[protein] + UDP-N-acetyl-alpha-D-glucosamine = N(4)-{beta-D-GlcNAc-(1->2)-alpha-D-Man-(1->3)-[beta-D-GlcNAc-(1->2)-alpha-D-Man-(1->6)]-beta-D-Man-(1->4)-beta-D-GlcNAc-(1->4)-beta-D-GlcNAc}-L-asparaginyl-[protein] + UDP + H(+) [RHEA:12941]
Member: UDP-N-acetylglucosamine--dolichyl-phosphate N-acetylglucosaminephosphotransferase (EC 2.7.8.15). Genes: Dpagt1 (Anas_13775, A0A5N5T1T4)
  a di-trans,poly-cis-dolichyl phosphate + UDP-N-acetyl-alpha-D-glucosamine = an N-acetyl-alpha-D-glucosaminyl-diphospho-di-trans,poly-cis-dolichol + UMP [RHEA:13289]
Member: dolichyl-phosphate beta-D-mannosyltransferase (EC 2.4.1.83). Genes: Dpm1 (Anas_01237, A0A5N5TMF9)
  a di-trans,poly-cis-dolichyl phosphate + GDP-alpha-D-mannose = a di-trans,poly-cis-dolichyl beta-D-mannosyl phosphate + GDP [RHEA:21184]
Member: dolichyl-diphosphooligosaccharide--protein glycotransferase (EC 2.4.99.18). Genes: Stt3a (Anas_03535, A0A5N5SXT3), STT3B (Anas_00179, A0A5N5TKU1)
  a di-trans,poly-cis-dolichyl diphosphooligosaccharide + L-asparaginyl-[protein] = N(4)-(oligosaccharide-(1->4)-N-acetyl-beta-D-glucosaminyl-(1->4)-N-acetyl-beta-D-glucosaminyl)-L-asparaginyl-[protein] + a di-trans,poly-cis-dolichyl diphosphate + H(+) [RHEA:22980]
Member: galactosylgalactosylxylosylprotein 3-beta-glucuronosyltransferase (EC 2.4.1.135). Genes: GlcAT-S_1 (Anas_08356, A0A5N5TCB5), GlcAT-S_0 (Anas_00292, A0A5N5TGF7), IRX9H (Anas_00295, A0A5N5TH35), GlcAT-I (Anas_02888, A0A5N5TM91)
  3-O-(beta-D-galactosyl-(1->3)-beta-D-galactosyl-(1->4)-beta-D-xylosyl)-L-seryl-[protein] + UDP-alpha-D-glucuronate = 3-O-(beta-D-GlcA-(1->3)-beta-D-Gal-(1->3)-beta-D-Gal-(1->4)-beta-D-Xyl)-L-seryl-[protein] + UDP + H(+) [RHEA:24168]
Member: GDP-Man:Man2GlcNAc2-PP-dolichol alpha-1,6-mannosyltransferase (EC 2.4.1.257); GDP-Man:Man1GlcNAc2-PP-dolichol alpha-1,3-mannosyltransferase (EC 2.4.1.132). Genes: ALG2 (Anas_10001, A0A5N5T975)
  an alpha-D-Man-(1->3)-beta-D-Man-(1->4)-beta-D-GlcNAc-(1->4)-alpha-D-GlcNAc-diphospho-di-trans,poly-cis-dolichol + GDP-alpha-D-mannose = an alpha-D-Man-(1->3)-[alpha-D-Man-(1->6)]-beta-D-Man-(1->4)-beta-D-GlcNAc-(1->4)-alpha-D-GlcNAc-diphospho-di-trans,poly-cis-dolichol + GDP + H(+) [RHEA:29519]
  a beta-D-Man-(1->4)-beta-D-GlcNAc-(1->4)-alpha-D-GlcNAc-diphospho-di-trans,poly-cis-dolichol + GDP-alpha-D-mannose = an alpha-D-Man-(1->3)-beta-D-Man-(1->4)-beta-D-GlcNAc-(1->4)-alpha-D-GlcNAc-diphospho-di-trans,poly-cis-dolichol + GDP + H(+) [RHEA:29515]
Member: GDP-Man:Man3GlcNAc2-PP-dolichol alpha-1,2-mannosyltransferase (EC 2.4.1.131). Genes: Alg11 (Anas_04404, A0A5N5TN92)
  an alpha-D-Man-(1->3)-[alpha-D-Man-(1->6)]-beta-D-Man-(1->4)-beta-D-GlcNAc-(1->4)-alpha-D-GlcNAc-diphospho-di-trans,poly-cis-dolichol + 2 GDP-alpha-D-mannose = an alpha-D-Man-(1->2)-alpha-D-Man-(1->2)-alpha-D-Man-(1->3)-[alpha-D-Man-(1->6)]-beta-D-Man-(1->4)-beta-D-GlcNAc-(1->4)-alpha-D-GlcNAc-diphospho-di-trans,poly-cis-dolichol + 2 GDP + 2 H(+) [RHEA:29523]
Member: dolichyl-P-Man:Man7GlcNAc2-PP-dolichol alpha-1,6-mannosyltransferase (EC 2.4.1.260). Genes: Anas_08151 (A0A5N5TB41)
  an alpha-D-Man-(1->2)-alpha-D-Man-(1->2)-alpha-D-Man-(1->3)-[alpha-D-Man-(1->2)-alpha-D-Man-(1->3)-alpha-D-Man-(1->6)]-beta-D-Man-(1->4)-beta-D-GlcNAc-(1->4)-alpha-D-GlcNAc-diphospho-di-trans,poly-cis-dolichol + a di-trans,poly-cis-dolichyl beta-D-mannosyl phosphate = an alpha-D-Man-(1->2)-alpha-D-Man-(1->2)-alpha-D-Man-(1->3)-[alpha-D-Man-(1->2)-alpha-D-Man-(1->3)-[alpha-D-Man-(1->6)]-alpha-D-Man-(1->6)]-beta-D-Man-(1->4)-beta-D-GlcNAc-(1->4)-alpha-D-GlcNAc-diphospho-di-trans,poly-cis-dolichol + a di-trans,poly-cis-dolichyl phosphate + H(+) [RHEA:29535]
Member. Genes: B4GAT1 (Anas_12344, A0A5N5T817)
  3-O-[beta-D-Xyl-(1->4)-Rib-ol-P-Rib-ol-P-3-beta-D-GalNAc-(1->3)-beta-D-GlcNAc-(1->4)-(O-6-P-alpha-D-Man)]-Thr-[protein] + UDP-alpha-D-glucuronate = 3-O-[beta-D-GlcA-(1->3)-beta-D-Xyl-(1->4)-Rib-ol-P-Rib-ol-P-3-beta-D-GalNAc-(1->3)-beta-D-GlcNAc-(1->4)-(O-6-P-alpha-D-Man)]-Thr-[protein] + UDP + H(+) [RHEA:46860]
Member: polypeptide N-acetylgalactosaminyltransferase (EC 2.4.1.41). Genes: pgant5 (Anas_04497, A0A5N5SYD9)
  L-threonyl-[protein] + UDP-N-acetyl-alpha-D-galactosamine = a 3-O-[N-acetyl-alpha-D-galactosaminyl]-L-threonyl-[protein] + UDP + H(+) [RHEA:52424]
  L-seryl-[protein] + UDP-N-acetyl-alpha-D-galactosamine = a 3-O-[N-acetyl-alpha-D-galactosaminyl]-L-seryl-[protein] + UDP + H(+) [RHEA:23956]
Member: dolichyl-phosphate-mannose--protein mannosyltransferase (EC 2.4.1.109). Genes: tw_1 (Anas_08091, A0A5N5SHF8), rt (Anas_02148, A0A5N5SY55)
  a di-trans,poly-cis-dolichyl beta-D-mannosyl phosphate + L-threonyl-[protein] = 3-O-(alpha-D-mannosyl)-L-threonyl-[protein] + a di-trans,poly-cis-dolichyl phosphate + H(+) [RHEA:53396]
  a di-trans,poly-cis-dolichyl beta-D-mannosyl phosphate + L-seryl-[protein] = 3-O-(alpha-D-mannosyl)-L-seryl-[protein] + a di-trans,poly-cis-dolichyl phosphate + H(+) [RHEA:17377]
Member. Genes: Uggt1 (Anas_02841, A0A5N5SWU3)
  N(4)-(alpha-D-Man-(1->2)-alpha-D-Man-(1->2)-alpha-D-Man-(1->3)-[alpha-D-Man-(1->2)-alpha-D-Man-(1->3)-[alpha-D-Man-(1->2)-alpha-D-Man-(1->6)]-alpha-D-Man-(1->6)]-beta-D-Man-(1->4)-beta-D-GlcNAc-(1->4)-beta-D-GlcNAc)-L-asparaginyl-[protein] (N-glucan mannose isomer 9A1,2,3B1,2,3) + UDP-alpha-D-glucose = N(4)-(alpha-D-Glc-(1->3)-alpha-D-Man-(1->2)-alpha-D-Man-(1->2)-alpha-D-Man-(1->3)-[alpha-D-Man-(1->2)-alpha-D-Man-(1->3)-[alpha-D-Man-(1->2)-alpha-D-Man-(1->6)]-alpha-D-Man-(1->6)]-beta-D-Man-(1->4)-beta-D-GlcNAc-(1->4)-beta-D-GlcNAc)-L-asparaginyl-[protein] + UDP + H(+) [RHEA:61304]
Member: peptide-O-fucosyltransferase (EC 2.4.1.221). Genes: O-fut1 (Anas_10617, A0A5N5SX82)
  L-threonyl-[protein] + GDP-beta-L-fucose = 3-O-(alpha-L-fucosyl)-L-threonyl-[protein] + GDP + H(+) [RHEA:70491]
  L-seryl-[protein] + GDP-beta-L-fucose = 3-O-(alpha-L-fucosyl)-L-seryl-[protein] + GDP + H(+) [RHEA:63644]
Member: polyprenal reductase (EC 1.3.1.94). Genes: Anas_08081 (A0A5N5T7A7)
  a di-trans,poly-cis-dolichal + NADP(+) = a di-trans,poly-cis-polyprenal + NADPH + H(+) [RHEA:80727]
Other members. Genes: FUT2_3 (Anas_11742, A0A5N5SH80), bre-4_2 (Anas_04531, A0A5N5SH95), FucTA_2 (Anas_12285, A0A5N5SJ77), Ogt (Anas_08576, A0A5N5SJ89), FucTC_8 (Anas_07806, A0A5N5SKZ2), pgant6 (Anas_06052, A0A5N5SL36), FUT5 (Anas_01604, A0A5N5SLH8), Anas_09823 (A0A5N5SMX0), FucTC_1 (Anas_01415, A0A5N5SMZ0), bre-4_1 (Anas_03856, A0A5N5SND3), Anas_01417 (A0A5N5SNY1), Anas_01416 (A0A5N5SP80), RPN1 (Anas_07867, A0A5N5SPJ1), FucTC_7 (Anas_11612, A0A5N5SPX6), Fut1_2 (Anas_12859, A0A5N5SUZ2), FucTC_2 (Anas_08357, A0A5N5SW35), DPM3_0 (Anas_05604, A0A5N5SW69), FucTC_4 (Anas_06748, A0A5N5SXE2), FucTA_1 (Anas_09489, A0A5N5SXH7), FUT2_2 (Anas_10475, A0A5N5SXT7), tw_2 (Anas_11187, A0A5N5SXV4), Anas_09488 (A0A5N5SY39), FUT2_1 (Anas_14283, A0A5N5SZ56), FucTC_9 (Anas_13923, A0A5N5SZF9), FUT9 (Anas_07552, A0A5N5SZL3), Fut1_4 (Anas_14280, A0A5N5T049), FucTC_3 (Anas_14615, A0A5N5T0H0), FUT6_1 (Anas_14139, A0A5N5T141), bre-4_0 (Anas_14256, A0A5N5T1P1), Anas_12378 (A0A5N5T1Z6), Anas_12379 (A0A5N5T1Z9), Fut1_0 (Anas_14358, A0A5N5T232), FucTA_0 (Anas_12380, A0A5N5T2N7), Alg6_0 (Anas_14573, A0A5N5T2Y0), Alg6_1 (Anas_13124, A0A5N5T300), Anas_13661 (A0A5N5T352), FUT2_0 (Anas_13662, A0A5N5T3E6), FUT13 (Anas_13111, A0A5N5T5N1), fut10 (Anas_13112, A0A5N5T6I7), B4GALT7 (Anas_07780, A0A5N5T6P0), Fut1_1 (Anas_13144, A0A5N5T7E9), FUT3 (Anas_12710, A0A5N5T920), RPN2 (Anas_11142, A0A5N5T962), Anas_10226 (A0A5N5T9K0), FUT6_0 (Anas_12709, A0A5N5TA22), FUT2_4 (Anas_14090, A0A5N5TAI2), ALG9 (Anas_03519, A0A5N5TBG7), PPIB_1 (Anas_13242, A0A5N5TBQ8), Fut1_3 (Anas_06068, A0A5N5TBZ8), FUT1 (Anas_13832, A0A5N5TC07), FucTC_5 (Anas_10225, A0A5N5TD58), Anas_11292 (A0A5N5TDA6), tw_0 (Anas_11293, A0A5N5TDL8), pgant9 (Anas_05024, A0A5N5TEY1), gly-10 (Anas_08937, A0A5N5TGM3), GALNT2 (Anas_00852, A0A5N5TGM7), FucTC_0 (Anas_03142, A0A5N5THA1), Fut1_5 (Anas_02661, A0A5N5THT6), ALG8 (Anas_04540, A0A5N5THY9), B4GALT4 (Anas_05653, A0A5N5TIQ9), Anas_04143 (A0A5N5TKY8), Anas_00065 (A0A5N5TL48), ddost (Anas_02019, A0A5N5TLN4), gly-9 (Anas_01551, A0A5N5TLP8), FucTC_6 (Anas_06463, A0A5N5TN38), EXTL1 (Anas_01522, A0A5N5TNT7), Anas_02399 (A0A5N5TPH7)

Pathway: protein glycosylation (protein modification) in Armadillidium nasatum.
